Heparan sulfate biosynthesis in Conidiobolus coronatus NRRL 28638

Class: Glycan metabolism. Proteins placed by automatic annotation (unreviewed entries).

Member: protein xylosyltransferase (EC 2.4.2.26). Genes: CONCODRAFT_73403 (A0A137NVX4)
  L-seryl-[protein] + UDP-alpha-D-xylose = 3-O-(beta-D-xylosyl)-L-seryl-[protein] + UDP + H(+) [RHEA:50192]
